MapMan bin: RNA processing > pre-RNA splicing > U2-type-intron-specific major spliceosome > U6-associated LSm accessory ribonucleoprotein complex > component LSm3
Species: Arabidopsis thaliana
Database: MapMan bin assignment (MapMan store resource 532)
Identifier: 16.1.1.7.3
Parent bin: RNA processing > pre-RNA splicing > U2-type-intron-specific major spliceosome > U6-associated LSm accessory ribonucleoprotein complex

Genes assigned to this bin (2):
- LSM3B (Small nuclear ribonucleoprotein family protein)
- LSM3A (Small nuclear ribonucleoprotein family protein)
